# Carbohydrate metabolism > starch metabolism > biosynthesis > starch synthase activities > starch synthase (SSII)

Organism: Cenchrus purpureus
Source: MapMan bin assignment (PLAZA 5.0)

Genes assigned to this bin (5):
- GWHGAORA016723
- GWHGAORA018091
- GWHGAORA025254
- GWHGAORA056504
- GWHGAORA060718

Identifier: 3.2.2.4.2
Parent bin: Carbohydrate metabolism > starch metabolism > biosynthesis > starch synthase activities
